Pathway: Phenylalanine, tyrosine and tryptophan biosynthesis - Caldimonas brevitalea
KEGG pathway pbh00400
Organism: Caldimonas brevitalea (Prokaryotes > Bacteria > Betaproteobacteria > Caldimonas)
Genes are placed on KEGG's reference pathway by orthology. The organism may not use every step.
Class: Metabolism > Amino acid metabolism

## Shikimate pathway, phosphoenolpyruvate + erythrose-4P => chorismate (module M00022, complete in this genome)
Step 1: Phosphoenolpyruvate + D-Erythrose 4-phosphate => 2-Dehydro-3-deoxy-D-arabino-heptonate 7-phosphate. Phosphoenolpyruvate + D-Erythrose 4-phosphate + H2O <=> 2-Dehydro-3-deoxy-D-arabino-heptonate 7-phosphate + Orthophosphate (R01826, EC 2.5.1.54). Catalysed by 3-deoxy-7-phosphoheptulonate synthase: AAW51_0623, AAW51_5535.
Step 2: 2-Dehydro-3-deoxy-D-arabino-heptonate 7-phosphate => 3-Dehydroquinate. 2-Dehydro-3-deoxy-D-arabino-heptonate 7-phosphate <=> 3-Dehydroquinate + Orthophosphate (R03083, EC 4.2.3.4). Catalysed by 3-dehydroquinate synthase: aroB (AAW51_0961).
Step 3: 3-Dehydroquinate <=> 3-Dehydroshikimate. 3-Dehydroquinate <=> 3-Dehydroshikimate + H2O (R03084, EC 4.2.1.10). Catalysed by 3-dehydroquinate dehydratase II: aroQ (AAW51_1060).
Step 4: 3-Dehydroshikimate <=> Shikimate. Shikimate + NADP+ <=> 3-Dehydroshikimate + NADPH + H+ (R02413, EC 1.1.1.25). Catalysed by shikimate dehydrogenase: aroE (AAW51_1064).
Step 5: Shikimate => Shikimate 3-phosphate. ATP + Shikimate <=> ADP + Shikimate 3-phosphate (R02412, EC 2.7.1.71). Catalysed by shikimate kinase: AAW51_0960.
Step 6: Shikimate 3-phosphate <=> 5-O-(1-Carboxyvinyl)-3-phosphoshikimate. Phosphoenolpyruvate + Shikimate 3-phosphate <=> Orthophosphate + 5-O-(1-Carboxyvinyl)-3-phosphoshikimate (R03460, EC 2.5.1.19). Catalysed by 3-phosphoshikimate 1-carboxyvinyltransferase: aroA (AAW51_3731).
Step 7: 5-O-(1-Carboxyvinyl)-3-phosphoshikimate => Chorismate. 5-O-(1-Carboxyvinyl)-3-phosphoshikimate <=> Chorismate + Orthophosphate (R01714, EC 4.2.3.5). Catalysed by chorismate synthase: aroC (AAW51_1760).

## Tryptophan biosynthesis, chorismate => tryptophan (module M00023, complete in this genome)
Step 1: Chorismate => Anthranilate. Chorismate + Ammonia <=> Anthranilate + Pyruvate + H2O (R00985, EC 4.1.3.27). Catalysed by anthranilate synthase component I: trpE (AAW51_4938); anthranilate synthase component II: trpG (AAW51_2734), AAW51_3386, trpG (AAW51_4937). Alternatively: Chorismate + L-Glutamine <=> Anthranilate + Pyruvate + L-Glutamate (R00986, EC 4.1.3.27). Catalysed by anthranilate synthase component I: trpE; anthranilate synthase component II: trpG, AAW51_3386.
Step 2: Anthranilate <=> N-(5-Phospho-D-ribosyl)anthranilate. N-(5-Phospho-D-ribosyl)anthranilate + Diphosphate <=> Anthranilate + 5-Phospho-alpha-D-ribose 1-diphosphate (R01073, EC 2.4.2.18). Catalysed by anthranilate phosphoribosyltransferase: trpD (AAW51_4936).
Step 3: N-(5-Phospho-D-ribosyl)anthranilate <=> 1-(2-Carboxyphenylamino)-1-deoxy-D-ribulose 5-phosphate (R03509, EC 5.3.1.24). Catalysed by phosphoribosylanthranilate isomerase: trpF (AAW51_1590).
Step 4: 1-(2-Carboxyphenylamino)-1-deoxy-D-ribulose 5-phosphate <=> Indoleglycerol phosphate. 1-(2-Carboxyphenylamino)-1-deoxy-D-ribulose 5-phosphate <=> Indoleglycerol phosphate + CO2 + H2O (R03508, EC 4.1.1.48). Catalysed by indole-3-glycerol phosphate synthase: trpC (AAW51_4935).
Step 5: Indoleglycerol phosphate <=> L-Tryptophan. L-Serine + Indoleglycerol phosphate <=> L-Tryptophan + D-Glyceraldehyde 3-phosphate + H2O (R02722, EC 4.2.1.20). Catalysed by tryptophan synthase alpha chain: trpA (AAW51_1592); tryptophan synthase beta chain: trpB (AAW51_1591).

## Phenylalanine biosynthesis, chorismate => phenylpyruvate => phenylalanine (module M00024, complete in this genome)
Step 1: Chorismate <=> Prephenate (R01715, EC 5.4.99.5). Catalysed by chorismate mutase / prephenate dehydratase: pheA (AAW51_3729).
Step 2: Prephenate => Phenylpyruvate. Prephenate <=> Phenylpyruvate + H2O + CO2 (R01373, EC 4.2.1.51). Catalysed by chorismate mutase / prephenate dehydratase: pheA.
Step 3: Phenylpyruvate <=> L-Phenylalanine. L-Phenylalanine + 2-Oxoglutarate <=> Phenylpyruvate + L-Glutamate (R00694, EC 2.6.1.57, 2.6.1.9). Catalysed by histidinol-phosphate aminotransferase: hisC (AAW51_4655); aromatic-amino-acid transaminase: tyrB (AAW51_3237), tyrB (AAW51_5345).

## Tyrosine biosynthesis, chorismate => HPP => tyrosine (module M00025, complete in this genome)
Step 1: Chorismate <=> Prephenate. Reaction R01715 (pheA), as in step 1 of module M00024.
Step 2: Prephenate <=> 3-(4-Hydroxyphenyl)pyruvate. Prephenate + NAD+ <=> 3-(4-Hydroxyphenyl)pyruvate + CO2 + NADH + H+ (R01728, EC 1.3.1.12). Catalysed by prephenate dehydrogenase: tyrA2 (AAW51_3730).
Step 3: 3-(4-Hydroxyphenyl)pyruvate <=> L-Tyrosine. L-Tyrosine + 2-Oxoglutarate <=> 3-(4-Hydroxyphenyl)pyruvate + L-Glutamate (R00734, EC 2.6.1.57, 2.6.1.9). Catalysed by histidinol-phosphate aminotransferase: hisC; aromatic-amino-acid transaminase: tyrB.

## Further reactions
  Prephenate => L-Arogenate. Oxaloacetate + L-Arogenate <=> L-Aspartate + Prephenate (R01731, EC 2.6.1.57). Catalysed by aromatic-amino-acid transaminase: tyrB.
  L-Arogenate => L-Phenylalanine. L-Arogenate <=> L-Phenylalanine + H2O + CO2 (R00691, EC 4.2.1.51). Catalysed by chorismate mutase / prephenate dehydratase: pheA.
  Chorismate => 3-Hydroxybenzoate. Chorismate <=> 3-Hydroxybenzoate + Pyruvate (R10597, EC 4.1.3.45). Catalysed by chorismate lyase / 3-hydroxybenzoate synthase: AAW51_3791.
  Indoleglycerol phosphate <=> Indole. Indoleglycerol phosphate <=> Indole + D-Glyceraldehyde 3-phosphate (R02340, EC 4.2.1.20). Catalysed by tryptophan synthase alpha chain: trpA; tryptophan synthase beta chain: trpB.
  Indole => L-Tryptophan. L-Serine + Indole <=> L-Tryptophan + H2O (R00674, EC 4.2.1.20). Catalysed by tryptophan synthase alpha chain: trpA; tryptophan synthase beta chain: trpB.
  L-Phenylalanine => L-Tyrosine. Tetrahydrobiopterin + L-Phenylalanine + Oxygen <=> Dihydrobiopterin + L-Tyrosine + H2O (R01795, EC 1.14.16.1). Catalysed by phenylalanine-4-hydroxylase: phhA (AAW51_4751).

## Modules complete in this genome
  Shikimate pathway, phosphoenolpyruvate + erythrose-4P => chorismate (M00022)
  Tryptophan biosynthesis, chorismate => tryptophan (M00023)
  Phenylalanine biosynthesis, chorismate => phenylpyruvate => phenylalanine (M00024)
  Tyrosine biosynthesis, chorismate => HPP => tyrosine (M00025)
